# Predicted complex ARRDC3-LDLRAD3-TMEM255A-TMEM51 and others
Organism: Homo sapiens
Complex Portal accession: CPX-21982

Components:
- TMEM255A (Transmembrane protein 255A, UniProt Q5JRV8)
- LDLRAD3 (Low-density lipoprotein receptor class A domain-containing protein 3, UniProt Q86YD5)
- ARRDC3 (Arrestin domain-containing protein 3, UniProt Q96B67)
- WWP1 (NEDD4-like E3 ubiquitin-protein ligase WWP1, UniProt Q9H0M0)
- TMEM51 (Transmembrane protein 51, UniProt Q9NW97)

hu.MAP: huMAP3_09701.1
Evidence: machine learning method evidence used in automatic assertion (ECO:0008004)